# Carbohydrate metabolism > sucrose metabolism > degradation

Organism: Brassica oleracea
Source: MapMan bin assignment (PLAZA 5.0)

Carbohydrate metabolism > sucrose metabolism > degradation > invertase activities (25):
- BolC1t00387H
- BolC1t05030H
- BolC1t05663H
- BolC3t13119H
- BolC3t14738H
- BolC3t15765H
- BolC3t20824H
- BolC4t24091H
- BolC4t25618H
- BolC4t28000H
- BolC5t29843H
- BolC5t30872H
- BolC5t32462H
- BolC5t34067H
- BolC5t34068H
- BolC5t34732H
- BolC6t36086H
- BolC6t39663H
- BolC8t47844H
- BolC8t52293H
- BolC9t54467H
- BolC9t54469H
- BolC9t54851H
- BolC9t58276H
- BolC9t59321H

Carbohydrate metabolism > sucrose metabolism > degradation > sucrose synthase (7):
BolC3t13651H, BolC6t36971H, BolC6t38519H, BolC6t39795H, BolC7t44498H, BolC9t53115H, BolC9t58398H

Carbohydrate metabolism > sucrose metabolism > degradation > hexokinase (10):
BolC7t40590H, BolC3t21283H, BolC5t32096H, BolC1t02585H, BolC9t54399H, BolC6t35675H, BolC5t33172H, BolC6t35349H, BolC1t00133H, BolC3t20142H

Carbohydrate metabolism > sucrose metabolism > degradation > fructose kinase (13):
- BolC2t06171H
- BolC3t14275H
- BolC3t14454H
- BolC3t15803H
- BolC4t23424H
- BolC4t24904H
- BolC4t27598H
- BolC5t29206H
- BolC6t37784H
- BolC6t39068H
- BolC8t47027H
- BolC8t51048H
- BolC9t57007H

Identifier: 3.1.4
Parent bin: Carbohydrate metabolism > sucrose metabolism
Child terms with annotated genes: Carbohydrate metabolism > sucrose metabolism > degradation > invertase activities (25); Carbohydrate metabolism > sucrose metabolism > degradation > sucrose synthase (7); Carbohydrate metabolism > sucrose metabolism > degradation > hexokinase (10); Carbohydrate metabolism > sucrose metabolism > degradation > fructose kinase (13)
